Polyprenyl Metabolism in Aureimonas jatrophae L7 484 KACC 16230 DSM 25025
Subsystem of EMBL GEMs Aureimonas jatrophae L7 484 KACC 16230 DSM 25025, a genome-scale metabolic model of Aureimonas jatrophae L7 484 KACC 16230 DSM 25025. It holds 3 reactions and 2 genes.
The model file names no subsystems; reactions are grouped by the subsystem or pathway that their identifiers have in BiGG, VMH, KEGG or MetaCyc, so a group may be only a fragment of its pathway.

1. Decaprenyl synthase, EC 2.5.1.91
   Farnesyl diphosphate + 7 Isopentenyl diphosphate → 7 Diphosphate + All trans Decaprenyl diphosphate  (cytosol)
   Genes: WP_090672753.1

2. Undecaprenyl-diphosphate synthase
   Isopentenyl diphosphate + All trans Decaprenyl diphosphate → Diphosphate + Undecaprenyl diphosphate  (cytosol)
   Genes: WP_090672753.1

3. 2C-methyl-D-erythritol 2,4 cyclodiphosphate dehydratase
   2-C-methyl-D-erythritol 2,4-cyclodiphosphate + H+ → 1-hydroxy-2-methyl-2-(E)-butenyl 4-diphosphate + H2O  (cytosol)
   Genes: WP_090673347.1